CoA synthesis in Kandleria vitulina DSM 20405
Subsystem of AGORA2 Kandleria vitulina DSM 20405, a genome-scale metabolic model of Kandleria vitulina DSM 20405, version 2.01. It holds 10 reactions and 10 genes.
Reactions are grouped by the subsystem they have in other AGORA2 strains.

reaction | equation | compartment | EC | gene rule | PMID
acyl-carrier protein synthase | apoprotein + CoA -> acyl carrier protein + H+ + adenosine 3,5-bismonophosphate(4-) | cytoplasm | 2.7.8.7 | g.241318.CDS.414 or g.241318.CDS.831 | -
Pantothenate Kinase | ATP + (R)-Pantothenate -> D-4-Phosphopantothenate + ADP + H+ | cytoplasm | 2.7.1.33 | g.241318.CDS.795 | -
Phosphopantothenate-Cysteine Ligase | D-4-Phosphopantothenate + ATP + L-cysteine -> N-((R)-4-Phosphopantothenoyl)-L-cysteine + AMP + H+ + Diphosphate | cytoplasm | 6.3.2.-, 6.3.2.5 | g.241318.CDS.914 | -
Phosphopantothenoylcysteine Decarboxylase | N-((R)-4-Phosphopantothenoyl)-L-cysteine + H+ -> CO2 + Pantetheine 4-phosphate | cytoplasm | 4.1.1.36 | g.241318.CDS.914 and g.241318.CDS.914 | -
Phosphopantetheine Adenylyltransferase (Ec 2.7.7.3) | ATP + H+ + Pantetheine 4-phosphate -> Dephospho-CoA + Diphosphate | cytoplasm | - | g.241318.CDS.509 | -
Dephospho Coenzyme A Kinase | ATP + Dephospho-CoA -> ADP + CoA + H+ | cytoplasm | 2.7.1.24 | g.241318.CDS.798 | -
(R)-4-Phosphopantothenate:L-Cysteine Ligase Ec:6.3.2.5 | D-4-Phosphopantothenate + CTP + L-cysteine -> N-((R)-4-Phosphopantothenoyl)-L-cysteine + CMP + H+ + Diphosphate | cytoplasm | 6.3.2.5 | g.241318.CDS.914 | -
2 dehydropantoate formaldehyde lyase 3 methyl 2 oxobutanoate forming | 2-Dehydropantoate <-> 3-methyl-2-oxobutanoate + formaldehyde | cytoplasm | - | g.241318.CDS.103 or g.241318.CDS.1741 | -
3-methyl-2-oxobutanoate hydroxymethyltransferase | 3-methyl-2-oxobutanoate + H2O + 5,10-Methylenetetrahydrofolate -> 2-Dehydropantoate + 5,6,7,8-Tetrahydrofolate | cytoplasm | 2.1.2.11 | g.241318.CDS.103 or g.241318.CDS.1741 | -
2 dehydropantoate 2 reductase | 2-Dehydropantoate + H+ + NADPH <-> NADP+ + (R)-Pantoate | cytoplasm | 1.1.1.169 | g.241318.CDS.1388 or g.241318.CDS.1412 | -

Genes: g.241318.CDS.103, g.241318.CDS.1741, g.241318.CDS.414, g.241318.CDS.831, g.241318.CDS.798, g.241318.CDS.1388, g.241318.CDS.1412, g.241318.CDS.795, g.241318.CDS.914, g.241318.CDS.509